A KEGG organism pathway
Organism: Lycium barbarum (goji berry) (Eukaryotes > Plants > Eudicots > Nightshade family)
Genes are placed on KEGG's reference pathway by orthology. The organism may not use every step.

## Interactions and regulation (reference wiring, genes placed by orthology)
- Key: -> activation, -| inhibition, => induced expression, =| repressed expression, --- binding, -+- dissociation, ..> indirect effect, -/- lost interaction, ... state change.
- 132612309 [FLS2] group (132612309 [FLS2], 132612312 [FLS2], 132613458 [FLS2], 132613462 [FLS2], 132613463 [FLS2], 132614590 [FLS2], 132616880 [FLS2], 132602088 [FLS2], 132618435 [FLS2], 132618991 [FLS2], 132620071 [FLS2], 132620228 [FLS2], 132620230 [FLS2], 132620236 [FLS2], 132622079 [FLS2], 132623254 [FLS2], 132623705 [FLS2], 132624204 [FLS2], 132624264 [FLS2], 132640544 [FLS2], 132624492 [FLS2], 132624525 [FLS2], 132624919 [FLS2], 132625231 [FLS2], 132626125 [FLS2]) --- 132598764 [BAK1]/132606404 [BAK1]; 132630044 [CNGC] group (132630044 [CNGC], 132632042 [CNGC], 132632366 [CNGC], 132632369 [CNGC], 132632769 [CNGC], 132633014 [CNGC], 132600398 [CNGC], 132602847 [CNGC], 132635593 [CNGC], 132602957 [CNGC], 132621436 [CNGC], 132636386 [CNGC], 132639613 [CNGC], 132605973 [CNGC], 132623231 [CNGC], 132640680 [CNGC], 132645456 [CNGC], 132645457 [CNGC])
- Calcium cation -> 132632350 [CALM] group (132632350 [CALM], 132600188 [CALM], 132600563 [CALM], 132600773 [CALM], 132604579 [CALM], 132623331 [CALM], 132607309 [CALM], 132626412 [CALM], 132626726 [CALM], 132626727 [CALM], 132607613 [CALM], 132610084 [CML], 132611386 [CML], 132612676 [CML], 132614077 [CML], 132631755 [CML], 132614488 [CML], 132632251 [CML], 132599049 [CML], 132615381 [CML], 132615449 [CML], 132616200 [CML], 132616529 [CML], 132633211 [CML], 132599517 [CML], 132599518 [CML], 132599674 [CML], 132599794 [CML], 132617331 [CML], 132633895 [CML], 132634259 [CML], 132600592 [CML], 132600673 [CML], 132600676 [CML], 132617964 [CML], 132618039 [CML], 132635333 [CML], 132603760 [CML], 132621879 [CML], 132621881 [CML], 132621988 [CML], 132621992 [CML], 132622184 [CML], 132622190 [CML], 132622198 [CML], 132622501 [CML], 132623043 [CML], 132623668 [CML], 132640726 [CML], 132606704 [CML], 132606912 [CML], 132607416 [CML], 132607430 [CML], 132607465 [CML], 132626202 [CML], 132642515 [CML], 132627691 [CML]); 132628149 [CPK] group (132628149 [CPK], 132613482 [CPK], 132630800 [CPK], 132632688 [CPK], 132616196 [CPK], 132599409 [CPK], 132617294 [CPK], 132617504 [CPK], 132617847 [CPK], 132636345 [CPK], 132636529 [CPK], 132622177 [CPK], 132604552 [CPK], 132639963 [CPK], 132640538 [CPK], 132606303 [CPK], 132606687 [CPK], 132606998 [CPK], 132607242 [CPK], 132607254 [CPK], 132607492 [CPK], 132625947 [CPK], 132625966 [CPK], 132626051 [CPK], 132626379 [CPK], 132626381 [CPK], 132626463 [CPK], 132607611 [CPK], 132626994 [CPK], 132643590 [CPK], 132643647 [CPK], 132644097 [CPK], 132609915 [CPK], 132645338 [CPK], 132622656 [CPK], 132607565 [CPK], 132599061 [CPK], 132645388 [CPK], 132632146 [CPK]); 132645951 [RBOH] group (132645951 [RBOH], 132645953 [RBOH], 132633126 [RBOH], 132599243 [RBOH], 132617315 [RBOH], 132634840 [RBOH], 132640895 [RBOH])
- Calcium cation -> 132645546 [MPK4]/132634859 [MPK4]/132640645 [MPK4]; 132605928 [MPK3]/132636079 [MPK6]/132609301 [MPK6] (indirect effect)
- 132628149 [CPK] group -> 132645951 [RBOH] group (phosphorylation)
- 132632350 [CALM] group -> 132631708 [NOA1]
- 132645546 [MPK4]/132634859 [MPK4]/132640645 [MPK4] -> 132631156 [WRKY33]/132640184 [WRKY33] (indirect effect)
- 132605928 [MPK3]/132636079 [MPK6]/132609301 [MPK6] -> 132634847 [WRKY29] group (132634847 [WRKY29], 132645527 [WRKY22], 132631217 [WRKY22], 132632597 [WRKY22], 132634047 [WRKY22], 132622673 [WRKY22], 132642364 [WRKY22]) (indirect effect)
- 132612309 [FLS2] group -> 132620375 [MEKK1]
- 132620375 [MEKK1] -> 132645546 [MPK4]/132634859 [MPK4]/132640645 [MPK4] (indirect effect)
- 132620375 [MEKK1] -> 132633142 [MAP2K1]/132633281 [MAP2K1]; 132633575 [MKK4_5]/132617938 [MKK4_5] (phosphorylation)
- 132633575 [MKK4_5]/132617938 [MKK4_5] -> 132605928 [MPK3]/132636079 [MPK6]/132609301 [MPK6] (phosphorylation)
- 132633142 [MAP2K1]/132633281 [MAP2K1] -> 132645546 [MPK4]/132634859 [MPK4]/132640645 [MPK4] (phosphorylation)
- 132633142 [MAP2K1]/132633281 [MAP2K1] -> 132605928 [MPK3]/132636079 [MPK6]/132609301 [MPK6] (indirect effect)
- 132636615/132636636 -> 132603219 [EIX1_2]/132601331 [EIX1_2] (binding/association)
- 132610868 [RIN4] group (132610868 [RIN4], 132615573 [RIN4], 132604389 [RIN4], 132607165 [RIN4]) --- 132612651 [RPM1] group (132612651 [RPM1], 132644136 [RPM1], 132644137 [RPM1], 132644511 [RPM1], 132609661 [RPM1], 132609662 [RPM1])
- 132612651 [RPM1] group -> the complex of 132628130 [HSP90B] group (132628130 [HSP90B], 132616876 [HSP90B], 132641911 [HSP90B], 132631974 [HSP90A], 132617350 [HSP90A], 132636281 [HSP90A], 132639412 [HSP90A], 132627770 [HSP90A]) + 132631981 [SUGT1]/132639458 [SUGT1] + 132600778 [RAR1] (indirect effect)
- 132610868 [RIN4] group -> 132612702 [RPS2]/132636608 [RPS2]/132609787 [RPS2] (dissociation)
- 132612702 [RPS2]/132636608 [RPS2]/132609787 [RPS2] -> the complex of 132628130 [HSP90B] group + 132631981 [SUGT1]/132639458 [SUGT1] + 132600778 [RAR1] (indirect effect)

## Genes
- 132628149: calcium-dependent protein kinase 29 [K13412; EC 2.7.11.1]
- 132613482: calcium-dependent protein kinase 1-like [K13412; EC 2.7.11.1]
- 132630800: calcium-dependent protein kinase 13-like [K13412; EC 2.7.11.1]
- 132632688: calcium-dependent protein kinase 10-like [K13412; EC 2.7.11.1]
- 132616196: calcium-dependent protein kinase 1-like [K13412; EC 2.7.11.1]
- 132599409: calcium-dependent protein kinase 5 [K13412; EC 2.7.11.1]
- 132617294: calcium-dependent protein kinase 21-like [K13412; EC 2.7.11.1]
- 132617504: calcium-dependent protein kinase 28-like isoform X1 [K13412; EC 2.7.11.1]
- 132617847: calcium-dependent protein kinase 2 [K13412; EC 2.7.11.1]
- 132636345: calcium-dependent protein kinase 2-like [K13412; EC 2.7.11.1]
- 132636529: calcium-dependent protein kinase 32-like [K13412; EC 2.7.11.1]
- 132622177: calcium-dependent protein kinase 18-like [K13412; EC 2.7.11.1]
- 132604552: calcium-dependent protein kinase 17-like [K13412; EC 2.7.11.1]
- 132639963: calcium-dependent protein kinase SK5-like [K13412; EC 2.7.11.1]
- 132640538: calcium-dependent protein kinase 29-like [K13412; EC 2.7.11.1]
- 132606303: calcium-dependent protein kinase-like [K13412; EC 2.7.11.1]
- 132606687: calcium-dependent protein kinase 4 isoform X1 [K13412; EC 2.7.11.1]
- 132606998: calcium-dependent protein kinase 13 [K13412; EC 2.7.11.1]
- 132607242: calcium-dependent protein kinase 26-like [K13412; EC 2.7.11.1]
- 132607254: calcium-dependent protein kinase 20-like [K13412; EC 2.7.11.1]
- 132607492: calcium-dependent protein kinase 32-like [K13412; EC 2.7.11.1]
- 132625947: calcium-dependent protein kinase 26-like [K13412; EC 2.7.11.1]
- 132625966: calcium-dependent protein kinase 20-like [K13412; EC 2.7.11.1]
- 132626051: calcium-dependent protein kinase 24 [K13412; EC 2.7.11.1]
- 132626379: calcium-dependent protein kinase 34-like [K13412; EC 2.7.11.1]
- 132626381: calcium-dependent protein kinase 34-like [K13412; EC 2.7.11.1]
- 132626463: calcium-dependent protein kinase 8-like [K13412; EC 2.7.11.1]
- 132607611: calcium-dependent protein kinase 20-like [K13412; EC 2.7.11.1]
- 132626994: calcium-dependent protein kinase 11-like [K13412; EC 2.7.11.1]
- 132643590: calcium-dependent protein kinase 7-like [K13412; EC 2.7.11.1]
- 132643647: calcium-dependent protein kinase 17-like [K13412; EC 2.7.11.1]
- 132644097: calcium-dependent protein kinase 11 [K13412; EC 2.7.11.1]
- 132609915: calcium-dependent protein kinase 1-like [K13412; EC 2.7.11.1]
- 132645338: calcium and calcium/calmodulin-dependent serine/threonine-protein kinase-like [K13412; EC 2.7.11.1]
- 132622656: CDPK-related kinase 5 [K13412; EC 2.7.11.1]
- 132607565: CDPK-related kinase 1-like [K13412; EC 2.7.11.1]
- 132599061: CDPK-related kinase 5-like [K13412; EC 2.7.11.1]
- 132645388: CDPK-related kinase 3-like [K13412; EC 2.7.11.1]
- 132632146: CDPK-related kinase 4-like isoform X1 [K13412; EC 2.7.11.1]
- 132645951: respiratory burst oxidase homolog protein B-like [K13447; EC 1.6.3.-, 1.11.1.-]
- 132645953: respiratory burst oxidase homolog protein B [K13447; EC 1.6.3.-, 1.11.1.-]
- 132633126: respiratory burst oxidase homolog protein C isoform X1 [K13447; EC 1.6.3.-, 1.11.1.-]
- 132599243: respiratory burst oxidase homolog protein D-like [K13447; EC 1.6.3.-, 1.11.1.-]
- 132617315: respiratory burst oxidase homolog protein E-like [K13447; EC 1.6.3.-, 1.11.1.-]
- 132634840: respiratory burst oxidase homolog protein A [K13447; EC 1.6.3.-, 1.11.1.-]
- 132640895: respiratory burst oxidase homolog protein E-like isoform X1 [K13447; EC 1.6.3.-, 1.11.1.-]
- 132630044: protein CNGC15b-like [K05391]
- 132632042: cyclic nucleotide-gated ion channel 1 isoform X1 [K05391]
- 132632366: probable cyclic nucleotide-gated ion channel 20, chloroplastic isoform X1 [K05391]
- 132632369: probable cyclic nucleotide-gated ion channel 20, chloroplastic isoform X1 [K05391]
- 132632769: probable cyclic nucleotide-gated ion channel 16 [K05391]
- 132633014: putative cyclic nucleotide-gated ion channel 8 [K05391]
- 132600398: protein CNGC15b-like [K05391]
- 132602847: cyclic nucleotide-gated ion channel 17-like isoform X1 [K05391, K27629]
- 132635593: probable cyclic nucleotide-gated ion channel 14 isoform X1 [K05391]
- 132602957: probable cyclic nucleotide-gated ion channel 5 [K05391]
- 132621436: cyclic nucleotide-gated ion channel 2 isoform X1 [K05391]
- 132636386: cyclic nucleotide-gated ion channel 4-like [K05391]
- 132639613: cyclic nucleotide-gated ion channel 1-like [K05391]
- 132605973: protein CNGC15b-like isoform X1 [K05391]
- 132623231: cyclic nucleotide-gated ion channel 18 isoform X1 [K05391]
- 132640680: cyclic nucleotide-gated ion channel 1-like [K05391]
- 132645456: cyclic nucleotide-gated ion channel 1-like [K05391]
- 132645457: cyclic nucleotide-gated ion channel 1-like isoform X1 [K05391]
- 132632350: calmodulin [K02183]
- 132600188: calmodulin-like [K02183]
- 132600563: probable calcium-binding protein CML45 [K02183]
- 132600773: calmodulin-like [K02183]
- 132604579: calmodulin [K02183]
- 132623331: probable calcium-binding protein CML46 [K02183]
- 132607309: calmodulin-7 [K02183]
- 132626412: calmodulin-7 [K02183]
- 132626726: calcium-binding protein CP1-like [K02183]
- 132626727: calcium-binding protein CP1-like [K02183]
- 132607613: calmodulin isoform X1 [K02183]
- 132610084: calmodulin-3-like [K13448]
- 132611386: probable calcium-binding protein CML22 isoform X1 [K13448]
- 132612676: calcium-binding protein CBP-like [K13448]
- 132614077: probable calcium-binding protein CML25 [K13448]
- 132631755: probable calcium-binding protein CML13 [K13448]
- 132614488: probable calcium-binding protein CML36 [K13448]
- 132632251: probable calcium-binding protein CML18 [K13448]
- 132599049: calmodulin-like protein 30 [K13448]
- 132615381: calcium-binding protein CBP-like [K13448]
- 132615449: probable calcium-binding protein CML16 [K13448]
- 132616200: caltractin-like isoform X1 [K13448]
- 132616529: calmodulin-like protein 8 [K13448]
- 132633211: calcium-binding allergen Ole e 8-like [K13448]
- 132599517: putative calcium-binding protein CML19 [K13448]
- 132599518: putative calcium-binding protein CML19 [K13448]
- 132599674: calmodulin-like protein 3 [K13448]
- 132599794: calcium-binding allergen Ole e 8-like [K13448]
- 132617331: calmodulin-like protein 3 [K13448]
- 132633895: calmodulin-like protein 3 [K13448]
- 132634259: probable calcium-binding protein CML15 [K13448]
- 132600592: probable calcium-binding protein CML48 isoform X1 [K13448]
- 132600673: putative calcium-binding protein CML19 [K13448]
- 132600676: putative calcium-binding protein CML19 [K13448]
- 132617964: probable calcium-binding protein CML41 [K13448]
- 132618039: putative calcium-binding protein CML19 [K13448]
- 132635333: probable calcium-binding protein CML18 [K13448]
- 132603760: putative calcium-binding protein CML19 [K13448]
- 132621879: probable calcium-binding protein CML18 [K13448]
- 132621881: calmodulin-like protein 30 [K13448]
- 132621988: polcalcin Nic t 1 [K13448]
- 132621992: caltractin [K13448]
- 132622184: probable calcium-binding protein CML44 [K13448]
- 132622190: probable calcium-binding protein CML44 [K13448]
- 132622198: probable calcium-binding protein CML44 [K13448]
- 132622501: polcalcin Nic t 2 [K13448]
- 132623043: probable calcium-binding protein CML18 [K13448]
- 132623668: putative calcium-binding protein CML19 [K13448]
- 132640726: calmodulin-like protein 3 [K13448]
- 132606704: calcium-binding protein CAST-like [K13448]
- 132606912: calmodulin-like protein 3 [K13448]
- 132607416: calcium-binding protein CBP-like [K13448]
- 132607430: probable calcium-binding protein CML36 [K13448]
- 132607465: probable calcium-binding protein CML35 [K13448]
- 132626202: probable calcium-binding protein CML16 [K13448]
- 132642515: calmodulin-like protein 8 [K13448]
- 132627691: probable calcium-binding protein CML21 [K13448]
- 132631708: putative nitric oxide synthase [K13427]
- 132645546: mitogen-activated protein kinase homolog MMK2 [K20600; EC 2.7.11.24]
- 132634859: mitogen-activated protein kinase 4-like isoform X1 [K20600; EC 2.7.11.24]
- 132640645: mitogen-activated protein kinase homolog MMK2-like isoform X1 [K20600; EC 2.7.11.24]
- 132612309: LRR receptor-like serine/threonine-protein kinase EFR [K13420; EC 2.7.11.1]
- 132612312: receptor kinase-like protein Xa21 [K13420; EC 2.7.11.1]
- 132613458: receptor kinase-like protein Xa21 [K13420; EC 2.7.11.1]
- 132613462: probable LRR receptor-like serine/threonine-protein kinase At3g47570 [K13420; EC 2.7.11.1]
- 132613463: probable LRR receptor-like serine/threonine-protein kinase At3g47570 [K13420; EC 2.7.11.1]
- 132614590: receptor kinase-like protein Xa21 [K13420; EC 2.7.11.1]
- 132616880: probable LRR receptor-like serine/threonine-protein kinase At3g47570 [K13420; EC 2.7.11.1]
- 132602088: receptor kinase-like protein Xa21 [K13420; EC 2.7.11.1]
- 132618435: receptor kinase-like protein Xa21 isoform X1 [K13420; EC 2.7.11.1]
- 132618991: probable LRR receptor-like serine/threonine-protein kinase At3g47570 [K13420; EC 2.7.11.1]
- 132620071: LRR receptor-like serine/threonine-protein kinase FLS2 [K13420; EC 2.7.11.1]
- 132620228: probable LRR receptor-like serine/threonine-protein kinase At3g47570 [K13420; EC 2.7.11.1]
- 132620230: LRR receptor-like serine/threonine-protein kinase EFR [K13420; EC 2.7.11.1]
- 132620236: LRR receptor-like serine/threonine-protein kinase GSO1 [K13420; EC 2.7.11.1]
- 132622079: LRR receptor-like serine/threonine-protein kinase FLS2 [K13420; EC 2.7.11.1]
- 132623254: receptor kinase-like protein Xa21 isoform X1 [K13420; EC 2.7.11.1]
- 132623705: receptor kinase-like protein Xa21 [K13420; EC 2.7.11.1]
- 132624204: receptor kinase-like protein Xa21 [K13420; EC 2.7.11.1]
- 132624264: probable LRR receptor-like serine/threonine-protein kinase At3g47570 [K13420; EC 2.7.11.1]
- 132640544: receptor kinase-like protein Xa21 [K13420; EC 2.7.11.1]
- 132624492: LRR receptor-like serine/threonine-protein kinase FLS2 [K13420; EC 2.7.11.1]
- 132624525: LRR receptor-like serine/threonine-protein kinase GSO1 [K13420; EC 2.7.11.1]
- 132624919: leucine-rich repeat receptor protein kinase EMS1-like isoform X1 [K13420; EC 2.7.11.1]
- 132625231: probable LRR receptor-like serine/threonine-protein kinase At3g47570 [K13420; EC 2.7.11.1]
- 132626125: receptor kinase-like protein Xa21 [K13420; EC 2.7.11.1]
- 132598764: BRASSINOSTEROID INSENSITIVE 1-associated receptor kinase 1-like isoform X1 [K13416; EC 2.7.10.1, 2.7.11.1]
- 132606404: BRASSINOSTEROID INSENSITIVE 1-associated receptor kinase 1-like isoform X1 [K13416; EC 2.7.10.1, 2.7.11.1]
- 132632587: elongation factor Tu, chloroplastic [K02358]
- 132601717: elongation factor TuB, chloroplastic [K02358]
- 132605603: elongation factor Tu, mitochondrial-like [K02358]
- 132609636: elongation factor Tu, mitochondrial [K02358]
- 132620375: mitogen-activated protein kinase kinase kinase 1-like [K13414; EC 2.7.11.25]
- 132633142: mitogen-activated protein kinase kinase 6-like [K04368; EC 2.7.12.2]
- 132633281: mitogen-activated protein kinase kinase 6 [K04368; EC 2.7.12.2]
- 132633575: mitogen-activated protein kinase kinase 5 [K13413; EC 2.7.12.2]
- 132617938: mitogen-activated protein kinase kinase 5-like [K13413; EC 2.7.12.2]
- 132605928: mitogen-activated protein kinase 3 [K20536; EC 2.7.11.24]
- 132636079: mitogen-activated protein kinase homolog NTF4-like [K14512; EC 2.7.11.24]
- 132609301: mitogen-activated protein kinase homolog NTF4 [K14512; EC 2.7.11.24]
- 132631156: probable WRKY transcription factor 26 [K13424]
- 132640184: probable WRKY transcription factor 26 [K13424]
- 132645527: WRKY transcription factor 22-like [K13425]
- 132631217: probable WRKY transcription factor 15 [K13425]
- 132632597: WRKY transcription factor 22-like [K13425]
- 132634047: probable WRKY transcription factor 14 [K13425]
- 132622673: probable WRKY transcription factor 27 [K13425]
- 132642364: WRKY transcription factor 22-like [K13425]
- 132634847: probable WRKY transcription factor 29 [K13426]
- 132633072: glycerol kinase [K00864; EC 2.7.1.30]
- 132630139: pathogenesis-related leaf protein 4-like [K13449]
- 132630140: pathogenesis-related leaf protein 4-like [K13449]
- 132630157: pathogenesis-related leaf protein 4-like [K13449]
- 132598903: basic form of pathogenesis-related protein 1-like [K13449]
- 132600197: pathogenesis-related leaf protein 4-like [K13449]
- 132600201: pathogenesis-related leaf protein 4-like [K13449]
- 132600202: basic form of pathogenesis-related protein 1 [K13449]
- 132600203: pathogenesis-related leaf protein 6-like [K13449]
- 132600204: pathogenesis-related leaf protein 6-like [K13449]
- 132605191: pathogenesis-related protein 1C-like [K13449]
- 132605192: pathogenesis-related protein 1C-like [K13449]
- 132605193: pathogenesis-related protein 1C-like [K13449]
- 132640459: ethylene-responsive transcription factor 1-like [K13432]
- 132623952: pathogenesis-related genes transcriptional activator PTI5-like [K13433]
- 132606650: pathogenesis-related genes transcriptional activator PTI6-like [K13434]
- 132610008: PTI1-like tyrosine-protein kinase 1 isoform X1 [K13436; EC 2.7.11.1]
- 132604452: PTI1-like tyrosine-protein kinase 1 isoform X1 [K13436; EC 2.7.11.1]
- 132604469: pto-interacting protein 1 [K13436; EC 2.7.11.1]
- 132640314: pto-interacting protein 1-like [K13436; EC 2.7.11.1]
- 132610868: RPM1-interacting protein 4-like [K13456]
- 132615573: RPM1-interacting protein 4-like [K13456]
- 132604389: RPM1-interacting protein 4-like isoform X1 [K13456]
- 132607165: RPM1-interacting protein 4-like [K13456]
- 132612651: disease resistance protein RPM1-like [K13457]
- 132644136: disease resistance protein RPM1-like [K13457]
- 132644137: disease resistance protein RPM1-like [K13457]
- 132644511: disease resistance protein RPM1-like [K13457]
- 132609661: disease resistance protein RPM1-like [K13457]
- 132609662: disease resistance protein RPM1-like [K13457]
- 132600778: cysteine and histidine-rich domain-containing protein RAR1 [K13458]
- 132631981: protein SGT1 homolog [K12795]
- 132639458: protein SGT1 homolog [K12795]
- 132628130: endoplasmin homolog [K09487]
- 132616876: heat shock protein 90-6, mitochondrial [K09487]
- 132641911: heat shock protein 90-5, chloroplastic [K09487]
- 132631974: heat shock protein 82 [K04079]
- 132617350: heat shock cognate protein 80 [K04079]
- 132636281: heat shock cognate protein 80-like [K04079]
- 132639412: heat shock protein 83 [K04079]
- 132627770: heat shock cognate protein 80-like [K04079]
- 132612702: probable disease resistance protein At4g27220 [K13459]
- 132636608: disease resistance protein RPS2-like [K13459]
- 132609787: disease resistance protein At4g27190-like isoform X1 [K13459]
- 132615227: serine/threonine-protein kinase PBS1-like isoform X1 [K13430; EC 2.7.11.1]
- 132623677: probable serine/threonine-protein kinase PBL7 [K13430; EC 2.7.11.1]
- 132641317: serine/threonine-protein kinase PBS1 isoform X1 [K13430; EC 2.7.11.1]
- 132605308: probable serine/threonine-protein kinase PBL7 [K18873]
- 132601234: protein EDS1L-like [K18875]
- 132623065: probable indole-3-pyruvate monooxygenase YUCCA3 [K18877]
- 132632328: basic helix-loop-helix protein 80-like isoform X1 [K18878]
- 132632331: transcription factor BC1-like [K18878]
- 132629146: cysteine proteinase 15A-like [K01373; EC 3.4.22.41]
- 132614980: probable cysteine protease RD19D [K01373; EC 3.4.22.41]
- 132599214: cysteine protease RD19A-like [K01373; EC 3.4.22.41]
- 132625666: probable cysteine protease RD19C [K01373; EC 3.4.22.41]
- 132611431: 3-ketoacyl-CoA synthase 20-like [K15397; EC 2.3.1.199]
- 132611797: 3-ketoacyl-CoA synthase 20-like [K15397; EC 2.3.1.199]
- 132632089: 3-ketoacyl-CoA synthase 1 [K15397; EC 2.3.1.199]
- 132617129: 3-ketoacyl-CoA synthase 11-like [K15397; EC 2.3.1.199]
- 132600857: 3-ketoacyl-CoA synthase 3-like [K15397; EC 2.3.1.199]
- 132635741: 3-ketoacyl-CoA synthase 11-like [K15397; EC 2.3.1.199]
- 132635753: 3-ketoacyl-CoA synthase 10 [K15397; EC 2.3.1.199]
- 132636757: 3-ketoacyl-CoA synthase 11-like [K15397; EC 2.3.1.199]
- 132603903: 3-ketoacyl-CoA synthase 17-like [K15397; EC 2.3.1.199]
- 132621776: 3-ketoacyl-CoA synthase 6 [K15397; EC 2.3.1.199]
- 132621780: 3-ketoacyl-CoA synthase 6-like [K15397; EC 2.3.1.199]
- 132637501: 3-ketoacyl-CoA synthase 5-like [K15397; EC 2.3.1.199]
- 132605913: 3-ketoacyl-CoA synthase 12-like [K15397; EC 2.3.1.199]
- 132641782: 3-ketoacyl-CoA synthase 6-like [K15397; EC 2.3.1.199]
- 132641784: 3-ketoacyl-CoA synthase 6-like [K15397; EC 2.3.1.199]
- 132643891: 3-ketoacyl-CoA synthase 11-like [K15397; EC 2.3.1.199]
- 132609554: 3-ketoacyl-CoA synthase 11-like [K15397; EC 2.3.1.199]
- 132628027: 3-ketoacyl-CoA synthase 4 [K15397; EC 2.3.1.199]
- 132616751: WRKY transcription factor 1-like isoform X1 [K18834]
- 132636681: WRKY transcription factor 1-like [K18834]
- 132636682: WRKY transcription factor 44-like [K18834]
- 132640611: probable WRKY transcription factor 34 isoform X1 [K18834]
- 132615212: probable WRKY transcription factor 33 isoform X1 [K18835]
- 132616929: probable WRKY transcription factor 2 isoform X1 [K18835]
- 132642162: probable WRKY transcription factor 26 [K18835]
- 132636615: receptor-like protein EIX1 [K13465]
- 132636636: receptor-like protein EIX1 [K13465]
- 132603219: receptor-like protein EIX1 [K13466]
- 132601331: receptor-like protein EIX2 [K13466]
- 132621614: zingipain-2-like [K13441]
- 132604966: zingipain-2-like [K13441]
- 132623814: zingipain-2-like [K13441]
- 132623914: zingipain-2-like [K13441]
- 132623935: zingipain-2-like [K13441]
- 132624536: zingipain-2-like [K13441]
- 132601643: chitin elicitor receptor kinase 1-like [K13429]
- 132619342: lysM domain receptor-like kinase 3 [K13429]
- 132619343: lysM domain receptor-like kinase 3 [K13429]
- 132622665: lysM domain receptor-like kinase 3 [K13429]
- 132621856: chitin elicitor receptor kinase 1-like [K13429]
- 132621577: lysM domain receptor-like kinase 3 [K13429]
- 132622436: chitin elicitor receptor kinase 1-like [K13429]

Name of this pathway: Plant-pathogen interaction - Lycium barbarum (goji berry)
KEGG pathway lbb04626
Class: Organismal Systems > Environmental adaptation
